Organism: Pisum sativum
Source: MapMan bin assignment (PLAZA 5.0)

Genes assigned to this bin (1):
- Psat1g181960

MapMan bin: Lipid metabolism > glycerolipid biosynthesis > cardiolipin > cardiolipin synthase
Identifier: 5.2.8.1
Parent bin: Lipid metabolism > glycerolipid biosynthesis > cardiolipin
